Organism: Rattus norvegicus (translated from human by orthology)

Regulation collected from pathway and interaction resources:
1. A0A0G2JSI8 regulates transcription of [this gene product] [HTRIdb; PMID 20610535]
2. Foxp3 regulates transcription of [this gene product] [HTRIdb; PMID 20554955]
3. Runx1 induces transcription of [this gene product] [ARACNe-GTEx, DoRothEA-A, HOCOMOCO, JASPAR, PAZAR, ReMap, DoRothEA confidence A; PMID 20019798]
4. Binding partners, no direction known: Mtor [HINT, InnateDB; PMID 17461779, 18030348]; Rictor [HINT, InnateDB, Lit-BM-17; PMID 17461779, 18505677, 18030348, 21964062]

Target: Prr5l
Identifier: F1LQP5